Pathway: Valine, leucine and isoleucine biosynthesis - Roseibium aggregatum
KEGG pathway ragg00290
Organism: Roseibium aggregatum (Prokaryotes > Bacteria > Alphaproteobacteria > Roseibium)
Derived from the reference map by orthology, which does not show that the pathway is active here.
Class: Metabolism > Amino acid metabolism

## Valine/isoleucine biosynthesis, pyruvate => valine / 2-oxobutanoate => isoleucine (module M00019, complete in this genome)
1. Pyruvate => (S)-2-Acetolactate. (S)-2-Acetolactate + CO2 <=> 2 Pyruvate (R00226, EC 2.2.1.6). Catalysed by acetolactate synthase I/II/III large subunit: QUB73_09275, QUB73_10270, QUB73_23980, QUB73_24000, QUB73_25245; acetolactate synthase I/III small subunit: ilvN (QUB73_10265).
2. (S)-2-Acetolactate <=> 3-Hydroxy-3-methyl-2-oxobutanoic acid (R05071, EC 1.1.1.86). Catalysed by ketol-acid reductoisomerase: ilvC (QUB73_10090).
3. 3-Hydroxy-3-methyl-2-oxobutanoic acid <=> (R)-2,3-Dihydroxy-3-methylbutanoate. (R)-2,3-Dihydroxy-3-methylbutanoate + NADP+ <=> 3-Hydroxy-3-methyl-2-oxobutanoic acid + NADPH + H+ (R04440, EC 1.1.1.86). Catalysed by ketol-acid reductoisomerase: ilvC.
  Alternative to steps 2-3: (S)-2-Acetolactate => (R)-2,3-Dihydroxy-3-methylbutanoate. (R)-2,3-Dihydroxy-3-methylbutanoate + NADP+ <=> (S)-2-Acetolactate + NADPH + H+ (R04439, EC 1.1.1.86). Catalysed by ketol-acid reductoisomerase: ilvC.
4. (R)-2,3-Dihydroxy-3-methylbutanoate => 3-Methyl-2-oxobutanoic acid. (R)-2,3-Dihydroxy-3-methylbutanoate <=> 3-Methyl-2-oxobutanoic acid + H2O (R04441, EC 4.2.1.9). Catalysed by dihydroxy-acid dehydratase: ilvD (QUB73_17475).
5. 3-Methyl-2-oxobutanoic acid => L-Valine. L-Valine + 2-Oxoglutarate <=> 3-Methyl-2-oxobutanoic acid + L-Glutamate (R01214, EC 2.6.1.42). Catalysed by branched-chain amino acid aminotransferase: QUB73_08435, QUB73_12210.
6. New starting compound: 2-Oxobutanoate => (S)-2-Aceto-2-hydroxybutanoate. Pyruvate + 2-Oxobutanoate <=> (S)-2-Aceto-2-hydroxybutanoate + CO2 (R08648, EC 2.2.1.6). Catalysed by acetolactate synthase I/II/III large subunit: QUB73_09275, QUB73_10270, QUB73_23980, QUB73_24000, QUB73_25245; acetolactate synthase I/III small subunit: ilvN.
7. (S)-2-Aceto-2-hydroxybutanoate <=> (R)-3-Hydroxy-3-methyl-2-oxopentanoate (R05069, EC 1.1.1.86). Catalysed by ketol-acid reductoisomerase: ilvC.
8. (R)-3-Hydroxy-3-methyl-2-oxopentanoate <=> (R)-2,3-Dihydroxy-3-methylpentanoate. (R)-2,3-Dihydroxy-3-methylpentanoate + NADP+ <=> (R)-3-Hydroxy-3-methyl-2-oxopentanoate + NADPH + H+ (R05068, EC 1.1.1.86). Catalysed by ketol-acid reductoisomerase: ilvC.
9. (R)-2,3-Dihydroxy-3-methylpentanoate => (S)-3-Methyl-2-oxopentanoic acid. (R)-2,3-Dihydroxy-3-methylpentanoate <=> (S)-3-Methyl-2-oxopentanoic acid + H2O (R05070, EC 4.2.1.9). Catalysed by dihydroxy-acid dehydratase: ilvD.
10. (S)-3-Methyl-2-oxopentanoic acid => L-Isoleucine. L-Isoleucine + 2-Oxoglutarate <=> (S)-3-Methyl-2-oxopentanoic acid + L-Glutamate (R02199, EC 2.6.1.42). Catalysed by branched-chain amino acid aminotransferase: QUB73_08435, QUB73_12210.

## Leucine biosynthesis, 2-oxoisovalerate => 2-oxoisocaproate (module M00432, complete in this genome)
1. 3-Methyl-2-oxobutanoic acid + Acetyl-CoA => alpha-Isopropylmalate. alpha-Isopropylmalate + CoA <=> Acetyl-CoA + 3-Methyl-2-oxobutanoic acid + H2O (R01213, EC 2.3.3.13). Catalysed by 2-isopropylmalate synthase: QUB73_10015, cimA (QUB73_18240).
2. alpha-Isopropylmalate <=> (2R,3S)-3-Isopropylmalate. alpha-Isopropylmalate <=> 2-Isopropylmaleate + H2O (R03968, EC 4.2.1.33). Catalysed by 3-isopropylmalate/(R)-2-methylmalate dehydratase large subunit: leuC (QUB73_01915); 3-isopropylmalate/(R)-2-methylmalate dehydratase small subunit: leuD (QUB73_02300). Then: (2R,3S)-3-Isopropylmalate <=> 2-Isopropylmaleate + H2O (R04001, EC 4.2.1.33). Catalysed by 3-isopropylmalate/(R)-2-methylmalate dehydratase large subunit: leuC; 3-isopropylmalate/(R)-2-methylmalate dehydratase small subunit: leuD.
3. (2R,3S)-3-Isopropylmalate => 4-Methyl-2-oxopentanoate. (2R,3S)-3-Isopropylmalate + NAD+ <=> (2S)-2-Isopropyl-3-oxosuccinate + NADH + H+ (R04426, EC 1.1.1.85). Catalysed by 3-isopropylmalate dehydrogenase: leuB (QUB73_03980), QUB73_20885. Then: 4-Methyl-2-oxopentanoate + CO2 <=> (2S)-2-Isopropyl-3-oxosuccinate (R01652). Non-enzymatic.

## Isoleucine biosynthesis, pyruvate => 2-oxobutanoate (module M00535, partly present)
1. Pyruvate => (R)-2-Methylmalate. Reaction R07399. No gene is listed for this step.
2. (R)-2-Methylmalate => 2-Methylmaleate. (R)-2-Methylmalate <=> 2-Methylmaleate + H2O (R03896, EC 4.2.1.35). Catalysed by 3-isopropylmalate/(R)-2-methylmalate dehydratase large subunit: leuC; 3-isopropylmalate/(R)-2-methylmalate dehydratase small subunit: leuD.
3. 2-Methylmaleate => D-erythro-3-Methylmalate. 2-Methylmaleate + H2O <=> D-erythro-3-Methylmalate (R03898, EC 4.2.1.35). Catalysed by 3-isopropylmalate/(R)-2-methylmalate dehydratase large subunit: leuC; 3-isopropylmalate/(R)-2-methylmalate dehydratase small subunit: leuD.
4. D-erythro-3-Methylmalate => 2-Oxobutanoate. 2-Oxobutanoate + CO2 + NADH + H+ <=> D-erythro-3-Methylmalate + NAD+ (R00994, EC 1.1.1.85). Catalysed by 3-isopropylmalate dehydrogenase: leuB, QUB73_20885.

## Further reactions
  L-Threonine => 2-Oxobutanoate. L-Threonine <=> 2-Oxobutanoate + Ammonia (R00996, EC 4.3.1.19). Catalysed by threonine dehydratase: QUB73_10550, eutB (QUB73_15720), QUB73_18855, QUB73_23800.
  3-Methyl-2-oxobutanoic acid => L-Valine. L-Valine + H2O + NAD+ <=> 3-Methyl-2-oxobutanoic acid + Ammonia + NADH + H+ (R01434, EC 1.4.1.9). Catalysed by leucine dehydrogenase: QUB73_05285.
  (S)-3-Methyl-2-oxopentanoic acid => L-Isoleucine. L-Isoleucine + NAD+ + H2O <=> (S)-3-Methyl-2-oxopentanoic acid + Ammonia + NADH + H+ (R02196, EC 1.4.1.9). Catalysed by leucine dehydrogenase: QUB73_05285.
  L-Leucine <=> 4-Methyl-2-oxopentanoate. L-Leucine + H2O + NAD+ <=> 4-Methyl-2-oxopentanoate + Ammonia + NADH + H+ (R01088, EC 1.4.1.9). Catalysed by leucine dehydrogenase: QUB73_05285.
  L-Leucine <=> 4-Methyl-2-oxopentanoate. L-Leucine + 2-Oxoglutarate <=> 4-Methyl-2-oxopentanoate + L-Glutamate (R01090, EC 2.6.1.42). Catalysed by branched-chain amino acid aminotransferase: QUB73_08435, QUB73_12210.

## Modules complete in this genome
  Valine/isoleucine biosynthesis, pyruvate => valine / 2-oxobutanoate => isoleucine (M00019)
  Isoleucine biosynthesis, threonine => 2-oxobutanoate => isoleucine (M00570)
  Leucine biosynthesis, 2-oxoisovalerate => 2-oxoisocaproate (M00432)
